propanoyl-CoA degradation II in Hypericibacter adhaerens
Subsystem of Hypericibacter-adhaerens (paromita98/RECONSTRUCTION-OF-GENOME-SCALE-METABOLIC-MODEL), a genome-scale metabolic model of Hypericibacter adhaerens. It holds 15 reactions and 13 genes.

reaction | equation | compartment | EC | gene rule | PMID
3-Hydroxypropionyl-CoA hydro-lyase | 3-Hydroxypropanoyl-CoA <-> H2O + Acrylyl-CoA | cytosol | 4.2.1.17 | NZ_CP042582_1_5863069_5863842 | -
rxn02260 | H2O + 3-Hydroxypropanoyl-CoA -> 2 H+ + CoA + Hydracrylic acid | cytosol | 3.1.2.4 | NZ_CP042582_1_3380453_3379434 | -
3-hydroxypropanoate:NAD+ oxidoreductase | NAD + Hydracrylic acid <-> H+ + NADH + 3-Oxopropanoate | cytosol | 1.1.1.59 | NZ_CP042582_1_1775589_1776794 or NZ_CP042582_1_1814470_1816086 or NZ_CP042582_1_3068232_3069821 or NZ_CP042582_1_3796769_3798379 or NZ_CP042582_1_4611159_4609540 or NZ_CP042582_1_5103627_5102029 or NZ_CP042582_1_5120301_5121527 or NZ_CP042582_1_5752021_5750396 or NZ_CP042582_1_869688_871274 | -
3-Oxopropanoate:NAD+ oxidoreductase (decarboxylating, CoA-acetylating) | NAD + CoA + 3-Oxopropanoate -> CO2 + NADH + Acetyl-CoA | cytosol | 1.2.1.18 | NZ_CP042582_1_1453642_1452203 | -
3-Oxopropanoate:NADP+ oxidoreductase (decarboxylating, CoA-acetylating) | NADP + CoA + 3-Oxopropanoate -> CO2 + NADPH + Acetyl-CoA | cytosol | 1.2.1.18 | NZ_CP042582_1_1453642_1452203 | -
3-oxopropanoate:NADP+ oxidoreductase (CoA-malonylating) | NADP + CoA + 3-Oxopropanoate <-> H+ + NADPH + Malonyl-CoA | cytosol | 1.2.1.18 | NZ_CP042582_1_1453642_1452203 | -
rxn02261 | H2O + 3-Hydroxypropanoyl-CoA -> 2 H+ + CoA + Hydracrylic acid | cytosol | 3.1.2.4 | NZ_CP042582_1_3380453_3379434 | -
3-Hydroxy-2-methylpropanoyl-CoA hydrolase | H2O + 3-Hydroxyisobutyryl-CoA -> 2 H+ + CoA + 3-Hydroxyisobutyrate | cytosol | 3.1.2.4 | NZ_CP042582_1_3380453_3379434 | -
(S)-3-Hydroxyisobutyryl-CoA hydrolase | H2O + (S)-3-Hydroxyisobutyryl-CoA -> H+ + CoA + 3-Hydroxyisobutyrate | cytosol | 3.1.2.4 | NZ_CP042582_1_3380453_3379434 | -
acyl-CoA oxidase (octadecanoyl-CoA), peroxisomal | H+ + O2 + strcoa -> H2O2 + (2E)-Octadecenoyl-CoA | cytosol | 1.3.3.6 | NZ_CP042582_1_3042916_3044061 | -
acyl-CoA oxidase (hexadecanoyl-CoA), peroxisomal | O2 + Palmitoyl-CoA -> H2O2 + (2E)-Hexadecenoyl-CoA | cytosol | 1.3.3.6 | NZ_CP042582_1_3042916_3044061 | -
acyl-CoA oxidase | O2 + Myristoyl-CoA -> H2O2 + (2E)-Tetradecenoyl-CoA | cytosol | 1.3.3.6 | NZ_CP042582_1_3042916_3044061 | -
acyl-CoA oxidase (dodecanoyl-CoA), peroxisomal | O2 + Lauroyl-CoA -> H2O2 + (2E)-Dodecenoyl-CoA | cytosol | 1.3.3.6 | NZ_CP042582_1_3042916_3044061 | -
acyl-CoA oxidase (decanoyl-CoA), peroxisomal | O2 + Decanoyl-CoA -> H2O2 + (2E)-Decenoyl-CoA | cytosol | 1.3.3.6 | NZ_CP042582_1_3042916_3044061 | -
3-Hydroxy-2-methylpropanoyl-CoA hydrolase | H2O + 3-Hydroxyisobutyryl-CoA -> 2 H+ + CoA + (2R)-3-hydroxy-2-methylpropanoate | cytosol | 3.1.2.4 | NZ_CP042582_1_3380453_3379434 | -

Genes: NZ_CP042582_1_1453642_1452203, NZ_CP042582_1_1775589_1776794, NZ_CP042582_1_1814470_1816086, NZ_CP042582_1_3068232_3069821, NZ_CP042582_1_3796769_3798379, NZ_CP042582_1_4611159_4609540, NZ_CP042582_1_5103627_5102029, NZ_CP042582_1_5120301_5121527, NZ_CP042582_1_5752021_5750396, NZ_CP042582_1_869688_871274, NZ_CP042582_1_5863069_5863842, NZ_CP042582_1_3380453_3379434, NZ_CP042582_1_3042916_3044061